Urea degradation in Cnuella takakiae

Class: Nitrogen metabolism. Proteins placed by automatic annotation (unreviewed entries).

Sub-pathway: CO(2) and NH(3) from urea (urease route)
Step 1 of 1: urease (EC 3.5.1.5). Genes: ureA (SAMN05444008_102172, A0A1M4V8E0), ureB (SAMN05444008_102173, A0A1M4V8M3), ureC (SAMN05444008_102174, A0A1M4V8T4)
  urea + 2 H2O + H(+) = hydrogencarbonate + 2 NH4(+) [RHEA:20557]
